# Riboflavin metabolism - Mycolicibacterium poriferae
KEGG pathway mpof00740
Organism: Mycolicibacterium poriferae (Prokaryotes > Bacteria > Actinomycetota > Mycolicibacterium)
The steps and any description are KEGG's general ones. This genome's genes are matched to them by orthology.
Class: Metabolism > Metabolism of cofactors and vitamins

Riboflavin biosynthesis, plants and bacteria, GTP => riboflavin/FMN/FAD (module M00125, partly present)
Step 1: GTP => 2,5-Diamino-6-(5-phospho-D-ribosylamino)pyrimidin-4(3H)-one. GTP + 4 H2O <=> Formate + 2,5-Diamino-6-(5-phospho-D-ribosylamino)pyrimidin-4(3H)-one + 2 Orthophosphate (R00425, EC 3.5.4.25). Catalysed by 3,4-dihydroxy 2-butanone 4-phosphate synthase / GTP cyclohydrolase II: ribBA (MPOR_30140).
Step 2: 2,5-Diamino-6-(5-phospho-D-ribosylamino)pyrimidin-4(3H)-one => 5-Amino-6-(5'-phosphoribosylamino)uracil. 2,5-Diamino-6-(5-phospho-D-ribosylamino)pyrimidin-4(3H)-one + H2O <=> 5-Amino-6-(5'-phosphoribosylamino)uracil + Ammonia (R03459, EC 3.5.4.26). Catalysed by diaminohydroxyphosphoribosylaminopyrimidine deaminase / 5-amino-6-(5-phosphoribosylamino)uracil reductase: ribD (MPOR_30090).
Step 3: 5-Amino-6-(5'-phosphoribosylamino)uracil => 5-Amino-6-(5'-phospho-D-ribitylamino)uracil. 5-Amino-6-(5'-phospho-D-ribitylamino)uracil + NADP+ <=> 5-Amino-6-(5'-phosphoribosylamino)uracil + NADPH + H+ (R03458, EC 1.1.1.193). Catalysed by diaminohydroxyphosphoribosylaminopyrimidine deaminase / 5-amino-6-(5-phosphoribosylamino)uracil reductase: ribD.
Step 4: 5-Amino-6-(5'-phospho-D-ribitylamino)uracil => 5-Amino-6-(1-D-ribitylamino)uracil. Reaction R07280. No gene is listed for this step.
Step 5: New starting compound: D-Ribulose 5-phosphate => L-3,4-Dihydroxybutan-2-one 4-phosphate. D-Ribulose 5-phosphate <=> L-3,4-Dihydroxybutan-2-one 4-phosphate + Formate (R07281, EC 4.1.99.12). Catalysed by 3,4-dihydroxy 2-butanone 4-phosphate synthase / GTP cyclohydrolase II: ribBA.
Step 6: 5-Amino-6-(1-D-ribitylamino)uracil + L-3,4-Dihydroxybutan-2-one 4-phosphate => 6,7-Dimethyl-8-(D-ribityl)lumazine. 5-Amino-6-(1-D-ribitylamino)uracil + L-3,4-Dihydroxybutan-2-one 4-phosphate <=> 6,7-Dimethyl-8-(D-ribityl)lumazine + 2 H2O + Orthophosphate (R04457, EC 2.5.1.78). Catalysed by 6,7-dimethyl-8-ribityllumazine synthase: ribH (MPOR_30150).
Step 7: 6,7-Dimethyl-8-(D-ribityl)lumazine => Riboflavin. 2 6,7-Dimethyl-8-(D-ribityl)lumazine <=> Riboflavin + 5-Amino-6-(1-D-ribitylamino)uracil (R00066, EC 2.5.1.9). Catalysed by riboflavin synthase: MPOR_30130.
Step 8: Riboflavin => FMN. ATP + Riboflavin <=> ADP + FMN (R00549, EC 2.7.1.26). Catalysed by riboflavin kinase / FMN adenylyltransferase: ribF (MPOR_26620).
Step 9: FMN => FAD. ATP + FMN <=> Diphosphate + FAD (R00161, EC 2.7.7.2). Catalysed by riboflavin kinase / FMN adenylyltransferase: ribF.

Further reactions
FMN => Reduced FMN. Reduced FMN + NAD+ <=> FMN + NADH + H+ (R05705, EC 1.5.1.36). Catalysed by flavin reductase (NADH): hpaC (MPOR_09360).
Reduced FMN => Dimethylbenzimidazole. Reduced FMN + Oxygen <=> Dimethylbenzimidazole + D-Erythrose 4-phosphate + H2O (R09083, EC 1.13.11.79). Catalysed by 5,6-dimethylbenzimidazole synthase: MPOR_08770.
FMN => Reduced FMN. Reduced FMN + NADP+ <=> FMN + NADPH + H+ (R05706, EC 1.5.1.38). Catalysed by FMN reductase: MPOR_43420.
Riboflavin => Reduced riboflavin. Reduced riboflavin + NAD+ <=> Riboflavin + NADH + H+ (R09750, EC 1.5.1.36). Catalysed by flavin reductase (NADH): hpaC.
FAD => FADH2. FADH2 + NAD+ <=> FAD + NADH + H+ (R09748, EC 1.5.1.36). Catalysed by flavin reductase (NADH): hpaC.
